# Carbohydrate metabolism > starch metabolism > degradation > hydrolysis and phosphorolysis > plastidial alpha-glucan phosphorylase (PHS1)

Organism: Zea mays
Source: MapMan bin assignment (MapMan store resource 537)

Genes assigned to this bin (1):
- pho1 (starch phosphorylase1)

Identifier: 3.2.3.3.4
Parent bin: Carbohydrate metabolism > starch metabolism > degradation > hydrolysis and phosphorolysis
